Organism: Chenopodium quinoa
Source: MapMan bin assignment (PLAZA 5.0)

Genes assigned to this bin (1):
- AUR62035644

MapMan bin: Coenzyme metabolism > iron-sulfur cluster assembly machinery > plastidial SUF system > assembly phase > SUF-SE sulfur transfer complex > component SUF-E1
Identifier: 7.11.1.1.2.2
Parent bin: Coenzyme metabolism > iron-sulfur cluster assembly machinery > plastidial SUF system > assembly phase > SUF-SE sulfur transfer complex
